A KEGG organism pathway
Organism: Gloeobacter kilaueensis (Prokaryotes > Bacteria > Cyanobacteriota > Gloeobacter)
Derived from the reference map by orthology, which does not show that the pathway is active here.

## Reactions
  Acetyl phosphate <=> Acetate. ATP + Acetate <=> ADP + Acetyl phosphate (R00315, EC 2.7.2.1). Catalysed by acetate kinase: ackA (GKIL_3578).
  Taurine => 5-L-Glutamyl-taurine. (5-L-Glutamyl)-peptide + Taurine <=> Peptide + 5-L-Glutamyl-taurine (R01687, EC 2.3.2.2). Catalysed by gamma-glutamyltranspeptidase / glutathione hydrolase: ggt (GKIL_3862), ggt (GKIL_2591), ggt (GKIL_1064).
  L-Alanine <=> Pyruvate. L-Alanine + NAD+ + H2O <=> Pyruvate + Ammonia + NADH + H+ (R00396, EC 1.4.1.1). Catalysed by alanine dehydrogenase: ald (GKIL_0292).

The pathway described above: Taurine and hypotaurine metabolism - Gloeobacter kilaueensis
KEGG pathway glj00430
Class: Metabolism > Metabolism of other amino acids
